Pathway: Fluorobenzoate degradation - Candidatus Pantoea soli
KEGG pathway pdis00364
Organism: Candidatus Pantoea soli (Prokaryotes > Bacteria > Enterobacteria > Pantoea)
Genes are placed on KEGG's reference pathway by orthology. The organism may not use every step.
Class: Metabolism > Xenobiotics biodegradation and metabolism

[Reactions]
- 5-Fluoromuconolactone => 2-Maleylacetate. 5-Fluoromuconolactone + H2O <=> 2-Maleylacetate + Hydrofluoric acid (R08120, EC 3.1.1.45). Catalysed by carboxymethylenebutenolidase: D8B20_00790.
- 4-Fluoromuconolactone => 2-Maleylacetate. 4-Fluoromuconolactone + H2O <=> 2-Maleylacetate + Hydrofluoric acid (R08121, EC 3.1.1.45). Catalysed by carboxymethylenebutenolidase: D8B20_00790.
